Coenzyme A biosynthesis in Melioribacter roseus P3M-2

Class: Cofactor biosynthesis. Proteins placed by automatic annotation (unreviewed entries).

Sub-pathway: CoA from (R)-pantothenate
Step 1 of 5: pantothenate kinase (EC 2.7.1.33). Genes: coaX (MROS_1797, I7A577)
  (R)-pantothenate + ATP = (R)-4'-phosphopantothenate + ADP + H(+) [RHEA:16373]
Step 3 of 5: phosphopantothenoylcysteine decarboxylase (EC 4.1.1.36); phosphopantothenate--cysteine ligase (CTP) (EC 6.3.2.5). Genes: coaBC (MROS_1796, I6Z794)
  N-[(R)-4-phosphopantothenoyl]-L-cysteine + H(+) = (R)-4'-phosphopantetheine + CO2 [RHEA:16793]
  (R)-4'-phosphopantothenate + L-cysteine + CTP = N-[(R)-4-phosphopantothenoyl]-L-cysteine + CMP + diphosphate + H(+) [RHEA:19397]
Step 4 of 5: pantetheine-phosphate adenylyltransferase (EC 2.7.7.3). Genes: coaD (MROS_1464, I7A467)
  (R)-4'-phosphopantetheine + ATP + H(+) = 3'-dephospho-CoA + diphosphate [RHEA:19801]
Step 5 of 5: dephospho-CoA kinase (EC 2.7.1.24). Genes: coaE (MROS_0062, I6ZZZ5)
  3'-dephospho-CoA + ATP = ADP + CoA + H(+) [RHEA:18245]
